Organism: Maridesulfovibrio hydrothermalis AM13 = DSM 14728. Proteins placed by automatic annotation (unreviewed entries).

Sub-pathway: GMP from XMP (L-Gln route)
Step 1 of 1: GMP synthase (glutamine-hydrolyzing) (EC 6.3.5.2). Genes: guaA (DESAM_10115, L0R940)
  XMP + L-glutamine + ATP + H2O = GMP + L-glutamate + AMP + diphosphate + 2 H(+) [RHEA:11680]

Pathway: GMP biosynthesis (purine metabolism) in Maridesulfovibrio hydrothermalis AM13 = DSM 14728.
